Organism: Asparagus officinalis
Source: MapMan bin assignment (PLAZA 5.0)

Complex (4):
evm.TU.AsparagusV1_08.2768.V1.1, evm.TU.AsparagusV1_02.876.V1.1, evm.TU.AsparagusV1_08.2769.V1.1, evm.TU.AsparagusV1_08.3398.V1.1

Channel (1):
evm.TU.AsparagusV1_07.1133.V1.1

Co-chaperone (2):
evm.TU.AsparagusV1_02.609.V1.1, evm.TU.AsparagusV1_09.308.V1.1

AAA-ATPase motor complex (6):
evm.TU.AsparagusV1_03.1062.V1.1, evm.TU.AsparagusV1_09.260.V1.1, evm.TU.AsparagusV1_08.2438.V1.1, evm.TU.AsparagusV1_03.26.V1.1, evm.TU.AsparagusV1_05.2279.V1.1, evm.TU.AsparagusV1_05.2638.V1.1

Redox regulon complex (4):
evm.TU.AsparagusV1_05.2572.V1.1, evm.TU.AsparagusV1_05.3435.V1.1, evm.TU.AsparagusV1_07.2099.V1.1, evm.TU.AsparagusV1_08.1505.V1.1

Regulatory factor (3):
evm.TU.AsparagusV1_06.1826.V1.1, evm.TU.AsparagusV1_09.1032.V1.1, evm.TU.AsparagusV1_10.1128.V1.1

Interconnecting (1):
evm.TU.AsparagusV1_10.1917.V1.1

MapMan bin: Protein translocation > chloroplast > inner envelope TIC translocation system
Identifier: 23.1.3
Parent bin: Protein translocation > chloroplast
Child terms with annotated genes: Protein translocation > chloroplast > inner envelope TIC translocation system > TIC-20 complex (4); Protein translocation > chloroplast > inner envelope TIC translocation system > translocation channel (Tic110) (1); Protein translocation > chloroplast > inner envelope TIC translocation system > co-chaperone (Tic40) (2); Protein translocation > chloroplast > inner envelope TIC translocation system > AAA-ATPase motor complex (6); Protein translocation > chloroplast > inner envelope TIC translocation system > redox regulon complex (4); Protein translocation > chloroplast > inner envelope TIC translocation system > regulatory factor (Tic22) (3); Protein translocation > chloroplast > inner envelope TIC translocation system > TOC-TIC interconnecting protein (Tic236) (1)
